Organism: Setaria viridis
Source: MapMan bin assignment (PLAZA 5.0)

Genes assigned to this bin (2):
- LOC117847976 (transcription initiation factor TFIID subunit 1)
- LOC117851412 (transcription initiation factor TFIID subunit 1)

MapMan bin: RNA biosynthesis > RNA polymerase II-dependent transcription > transcription co-activation > SAGA complex > SPT recruitment module > component HAF/TAF1
Identifier: 15.3.4.3.3.4
Parent bin: RNA biosynthesis > RNA polymerase II-dependent transcription > transcription co-activation > SAGA complex > SPT recruitment module
